# Solute transport > porins > voltage-gated anion channel (VDAC)

Organism: Magnolia biondii
Source: MapMan bin assignment (PLAZA 5.0)

Genes assigned to this bin (5):
MBI16_g26540_MAGBIO, MBI04_g35159_MAGBIO, MBI11_g45853_MAGBIO, MBI14_g17361_MAGBIO, MBI11_g15186_MAGBIO

Identifier: 24.4.1
Parent bin: Solute transport > porins
